One subsystem of AGORA2 Subdoligranulum sp 4 3 54A2FAA, a genome-scale metabolic model of Subdoligranulum sp 4 3 54A2FAA, version 2.01: 29 reactions and 19 genes.

1. CDP-glycerol polyglycerophosphate glycerophosphotransferase
   N-Acetyl-beta-D-mannosaminyl-1,4-N-acetyl-D- glucosaminyldiphosphoundecaprenol + 45 CDPglycerol <-> 45 CMP + 45 proton + Prenol-45n teichoic acid  (cytosol)

2. D-alanine-polyphosphoribitol ligase
   45 D-alanine + 45 ATP + Prenol-45n teichoic acid -> 45 AMP + 45 Water + 45 Diphosphate + Prenol-45n teichoic acid-alanine substituted  (cytosol)

3. Teichoic acid D-alanine substituted export
   Peptidoglycan polymer (n-1 subunits) + Prenol-45n teichoic acid-alanine substituted <-> glycerol teichoic acid (n=45), linked, D-ala substituted + Undecaprenyl phosphate  (cytosol)
   Genes: unknown gene and HMPREF1032_RS14790

4. UDP-N-acetylglucosamine:undecaprenylphosphate N-acetylglucosamine -1-phosphate transferase, EC 2.7.8.33
   UDP-N-acetyl-alpha-D-glucosamine(2-) + Undecaprenyl phosphate -> UMP + Undecaprenyl diphospho N-acetyl-glucosamine  (cytosol)

5. Minor teichoic acid synthesis (n=30)
   Water + 30 UDP-N-acetyl-D-galactosamine(2-) + 30 UDPglucose <-> minor teichoic acid (acetylgalactosamine glucose phosphate, n=30) + 30 UDP + 30 UMP  (cytosol)

6. phospho-N-acetylmuramoyl-pentapeptide-transferase (gamma-glutamate), EC 2.7.8.13
   UDP-N-acetylmuramoyl-L-alanyl-gamma-D-glutamyl-L-lysyl-D-alanyl-D-alanine + Undecaprenyl phosphate -> Undecaprenyl-diphospho-N-acetylmuramoyl-L-alanyl-gamma-D-glutamyl-L-lysyl-D-alanyl-D-alanine + UMP  (cytosol)
   Genes: HMPREF1032_RS11675

7. UDP-N-acetylglucosamine-N-acetylmuramyl-(pentapeptide)pyrophosphoryl-undecaprenol N-acetylglucosamine transferase, EC 2.4.1.227
   Undecaprenyl-diphospho-N-acetylmuramoyl-L-alanyl-gamma-D-glutamyl-L-lysyl-D-alanyl-D-alanine + UDP-N-acetyl-alpha-D-glucosamine(2-) -> proton + Undecaprenyl-diphospho-N-acetylmuramoyl-(N-acetylglucosamine)-L-alanyl-gamma-D-glutamyl-L-lysyl-D-alanyl-D-alanine + UDP  (cytosol)
   Genes: HMPREF1032_RS11685

8. glutamine synthetase (uaaGgla), EC 6.3.1.2
   ATP + Ammonium + Undecaprenyl-diphospho-N-acetylmuramoyl-(N-acetylglucosamine)-L-alanyl-gamma-D-glutamyl-L-lysyl-D-alanyl-D-alanine -> ADP + proton + hydrogenphosphate + Undecaprenyl-diphospho-N-acetylmuramoyl-(N-acetylglucosamine)-L-alanyl-D-isoglutaminyl-L-lysyl-D-alanyl-D-alanine  (cytosol)
   Genes: HMPREF1032_RS01095

9. phospho-N-acetylmuramoyl-pentapeptide-transferase (meso-2,6-diaminopimelate), EC 2.7.8.13
   Undecaprenyl phosphate + UDP-N-acetylmuramoyl-L-alanyl-D-glutamyl-meso-2,6-diaminopimeloyl-D-alanyl-D-alanine -> Undecaprenyl-diphospho-N-acetylmuramoyl-L-alanyl-D-glutamyl-meso-2,6-diaminopimeloyl-D-alanyl-D-alanine + UMP  (cytosol)
   Genes: HMPREF1032_RS11675

10. UDP-N-acetylglucosamine-N-acetylmuramyl-(pentapeptide)pyrophosphoryl-undecaprenol N-acetylglucosamine transferase, EC 2.4.1.227
   UDP-N-acetyl-alpha-D-glucosamine(2-) + Undecaprenyl-diphospho-N-acetylmuramoyl-L-alanyl-D-glutamyl-meso-2,6-diaminopimeloyl-D-alanyl-D-alanine -> proton + Undecaprenyl-diphospho-N-acetylmuramoyl-(N-acetylglucosamine)-L-ala-D-glu-meso-2,6-diaminopimeloyl-D-ala-D-ala + UDP  (cytosol)
   Genes: HMPREF1032_RS11685

11. glutamine synthetase (uaagmda), EC 6.3.1.2
   ATP + Ammonium + Undecaprenyl-diphospho-N-acetylmuramoyl-(N-acetylglucosamine)-L-ala-D-glu-meso-2,6-diaminopimeloyl-D-ala-D-ala -> ADP + proton + hydrogenphosphate + Undecaprenyl-diphospho-N-acetylmuramoyl-(N-acetylglucosamine)-L-alanyl-D-glutaminyl-meso-2,6-diaminopimeloyl-D-alanyl-D-alanine  (cytosol)
   Genes: HMPREF1032_RS01095

12. Peptidoglycan subunit synthesis
   Peptidoglycan polymer (n-1 subunits) + proton + Undecaprenyl-diphospho-N-acetylmuramoyl-(N-acetylglucosamine)-L-ala-D-glu-meso-2,6-diaminopimeloyl-D-ala-D-ala -> Peptidoglycan polymer (n subunits) + Carbon dioxide + Undecaprenyl diphosphate  (cytosol)
   Genes: HMPREF1032_RS03765 or HMPREF1032_RS15360 or HMPREF1032_RS04315 or HMPREF1032_RS11585

13. undecaprenyl-diphosphatase, EC 3.6.1.27
   Water + Undecaprenyl diphosphate -> proton + hydrogenphosphate + Undecaprenyl phosphate  (cytosol)
   Genes: HMPREF1032_RS07760

14. Teichoic acid glucose substituted export
   Peptidoglycan polymer (n-1 subunits) + Prenol-45n teichoic acid-glucose substituted <-> glycerol teichoic acid (n=45), linked, glucose substituted + Undecaprenyl phosphate  (cytosol)
   Genes: HMPREF1032_RS14790 and unknown gene

15. Teichoic acid unsubstituted export
   Peptidoglycan polymer (n-1 subunits) + Prenol-45n teichoic acid <-> glycerol teichoic acid (n=45), linked, unsubstituted + Undecaprenyl phosphate  (cytosol)
   Genes: unknown gene and HMPREF1032_RS14790

16. Polyglycerol-phosphate alpha-glucosyltransferase
   Prenol-45n teichoic acid + 45 UDPglucose <-> 45 proton + Prenol-45n teichoic acid-glucose substituted + 45 UDP  (cytosol)

17. glucosamine-1-phosphate N-acetyltransferase, EC 2.3.1.157
   Acetyl-CoA + D-Glucosamine 1-phosphate -> N-Acetyl-D-glucosamine 1-phosphate + Coenzyme A + proton  (cytosol)
   Genes: HMPREF1032_RS14380 and HMPREF1032_RS14380

18. glutamine synthetase (uaaAgld), EC 6.3.1.2
   ATP + Ammonium + Undecaprenyl-diphospho-N-acetylmuramoyl-(N-acetylglucosamine)-L-alanyl-D-glutamyl-L-lysyl-D-alanyl-D-alanine -> ADP + proton + hydrogenphosphate + Undecaprenyl-diphospho-N-acetylmuramoyl-(N-acetylglucosamine)-L-alanyl-D-glutaminyl-L-lysyl-D-alanyl-D-alanine  (cytosol)
   Genes: HMPREF1032_RS01095

19. Hexadecanoyl(palmitoyl)-glycerol-3-phosphate O-acyltransferase
   Glycerol 3-phosphate + fa6coa,Iso-C16:0 CoA Isohexadecanoyl-CoA <-> 1-hexadecanoyl-sn-glycerol 3-phosphate + Coenzyme A  (cytosol)
   Genes: HMPREF1032_RS03945 and HMPREF1032_RS16910

20. phosphoglucosamine mutase, EC 5.4.2.10
   D-Glucosamine 1-phosphate <-> D-Glucosamine 6-phosphate  (cytosol)
   Genes: HMPREF1032_RS17410

21. Stearoyl-glycerol-3-phosphate O-acyltransferase
   Glycerol 3-phosphate + Stearoyl-CoA (n-C18:0CoA) -> 1-octadecanoyl-sn-glycerol 3-phosphate + Coenzyme A  (cytosol)
   Genes: HMPREF1032_RS03945 and HMPREF1032_RS16910

22. Tetradecanoyl-CoA(myristoyl)-glycerol-3-phosphate O-acyltransferase
   Glycerol 3-phosphate + Tetradecanoyl-CoA (n-C14:0CoA) <-> 1-tetradecanoyl-sn-glycerol 3-phosphate + Coenzyme A  (cytosol)
   Genes: HMPREF1032_RS16910 and HMPREF1032_RS03945

23. DTDP-4-Dehydrorhamnose 3, 5-Epimerase, EC 5.1.3.13
   dTDP-4-dehydro-6-deoxy-alpha-D-glucose(2-) -> dTDP-4-dehydro-6-deoxy-L-mannose(2-)  (cytosol)
   Genes: HMPREF1032_RS14800

24. UDP-N-acetylenolpyruvoylglucosamine reductase, EC 1.1.1.158
   proton + Nicotinamide adenine dinucleotide phosphate - reduced + UDP-N-acetyl-3-O-(1-carboxyvinyl)-D-glucosamine -> Nicotinamide adenine dinucleotide phosphate + UDP-N-acetylmuramate  (cytosol)
   Genes: HMPREF1032_RS18655

25. UDP-N-acetylmuramoyl-L-alanine synthetase, EC 6.3.2.8
   L-alanine + ATP + UDP-N-acetylmuramate -> ADP + proton + hydrogenphosphate + UDP-N-acetylmuramoyl-L-alanine  (cytosol)
   Genes: HMPREF1032_RS02200

26. UDP-N-acetylmuramoyl-L-alanyl-D-glutamate synthetase, EC 6.3.2.9
   ATP + D-Glutamate + UDP-N-acetylmuramoyl-L-alanine -> ADP + proton + hydrogenphosphate + UDP-N-acetylmuramoyl-L-alanyl-D-glutamate  (cytosol)
   Genes: HMPREF1032_RS13655

27. UDP-N-acetylmuramoyl-L-alanyl-D-glutamyl-meso-2,6-diaminopimelate synthetase, EC 6.3.2.13
   meso-2,6-Diaminoheptanedioate + ATP + UDP-N-acetylmuramoyl-L-alanyl-D-glutamate -> ADP + proton + hydrogenphosphate + UDP-N-acetylmuramoyl-L-alanyl-D-gamma-glutamyl-meso-2,6-diaminopimelate  (cytosol)
   Genes: HMPREF1032_RS11665

28. UDP-N-acetylmuramoyl-L-alanyl-D-glutamyl-meso-2,6-diaminopimeloyl-D-alanyl-D-alanine synthetase, EC 6.3.2.15
   D-Alanyl-D-alanine + ATP + UDP-N-acetylmuramoyl-L-alanyl-D-gamma-glutamyl-meso-2,6-diaminopimelate -> ADP + proton + hydrogenphosphate + UDP-N-acetylmuramoyl-L-alanyl-D-glutamyl-meso-2,6-diaminopimeloyl-D-alanyl-D-alanine  (cytosol)

29. Undecaprenyl diphosphate synthase, EC 2.5.1.31
   Farnesyl diphosphate + 8 Isopentenyl diphosphate -> 8 Diphosphate + Undecaprenyl diphosphate  (cytosol)
   Genes: HMPREF1032_RS17320

Genes: HMPREF1032_RS14380, HMPREF1032_RS01095, HMPREF1032_RS03945, HMPREF1032_RS16910, HMPREF1032_RS11675, HMPREF1032_RS03765, HMPREF1032_RS15360, HMPREF1032_RS04315, HMPREF1032_RS11585, HMPREF1032_RS17410, HMPREF1032_RS14800, HMPREF1032_RS14790, HMPREF1032_RS11665, HMPREF1032_RS11685, HMPREF1032_RS13655, HMPREF1032_RS02200, HMPREF1032_RS18655, HMPREF1032_RS07760, HMPREF1032_RS17320

Subsystem: Cell wall biosynthesis